Alanine, aspartate and glutamate metabolism - Pseudomonas entomophila
KEGG pathway pen00250
Organism: Pseudomonas entomophila (Prokaryotes > Bacteria > other Gammaproteobacteria > Pseudomonas)
Genes are placed on KEGG's reference pathway by orthology. The organism may not use every step.
Class: Metabolism > Amino acid metabolism

[Reactions]
  4-Aminobutanoate <=> Succinate semialdehyde. 4-Aminobutanoate + 2-Oxoglutarate <=> Succinate semialdehyde + L-Glutamate (R01648, EC 2.6.1.19). Catalysed by 5-aminovalerate/4-aminobutyrate aminotransferase: gabT (PSEEN0191).
  Succinate semialdehyde => Succinate. Succinate semialdehyde + NAD+ + H2O <=> Succinate + NADH + H+ (R00713, EC 1.2.1.16, 1.2.1.24). Catalysed by succinate-semialdehyde dehydrogenase / glutarate-semialdehyde dehydrogenase: gabD (PSEEN0189); succinate-semialdehyde dehydrogenase: PSEEN2895.
  Succinate semialdehyde => Succinate. Succinate semialdehyde + NADP+ + H2O <=> Succinate + NADPH + H+ (R00714, EC 1.2.1.16, 1.2.1.79). Catalysed by succinate-semialdehyde dehydrogenase / glutarate-semialdehyde dehydrogenase: gabD; succinate-semialdehyde dehydrogenase: PSEEN2895.
  L-Glutamate <=> Ammonia + 2-Oxoglutarate. L-Glutamate + NAD+ + H2O <=> 2-Oxoglutarate + Ammonia + NADH + H+ (R00243, EC 1.4.1.2). Catalysed by glutamate dehydrogenase: gdhB (PSEEN1740).
  L-Glutamate <=> Ammonia + 2-Oxoglutarate. L-Glutamate + NADP+ + H2O <=> 2-Oxoglutarate + Ammonia + NADPH + H+ (R00248, EC 1.4.1.13, 1.4.1.4). Catalysed by glutamate dehydrogenase (NADP+): gdhA (PSEEN0812); glutamate synthase (NADPH) large chain: gltB (PSEEN0337); glutamate synthase (NADPH) small chain: gltD (PSEEN0338).
  L-Glutamine + 2-Oxoglutarate => L-Glutamate. 2 L-Glutamate + NADP+ <=> L-Glutamine + 2-Oxoglutarate + NADPH + H+ (R00114, EC 1.4.1.13). Catalysed by glutamate synthase (NADPH) large chain: gltB; glutamate synthase (NADPH) small chain: gltD.
  L-Glutamate => L-Glutamine. ATP + L-Glutamate + Ammonia <=> ADP + Orthophosphate + L-Glutamine (R00253, EC 6.3.1.2). Catalysed by glutamine synthetase: glnA (PSEEN0390), PSEEN2186, PSEEN2565, PSEEN2899, PSEEN3851, PSEEN3971, PSEEN5297, PSEEN5299, PSEEN5444.
  L-Glutamine => Ammonia + L-Glutamate. L-Glutamine + H2O <=> L-Glutamate + Ammonia (R00256, EC 3.5.1.2, 3.5.1.38, 6.3.5.5). Catalysed by glutaminase: PSEEN3312; carbamoyl-phosphate synthase large subunit: PSEEN0256, carB (PSEEN0782); carbamoyl-phosphate synthase small subunit: carA (PSEEN0781); glutamin-(asparagin-)ase: aspQ (PSEEN1951).
  L-Glutamine => Carbamoyl phosphate. 2 ATP + L-Glutamine + HCO3- + H2O <=> 2 ADP + Orthophosphate + L-Glutamate + Carbamoyl phosphate (R00575, EC 6.3.5.5). Catalysed by carbamoyl-phosphate synthase large subunit: PSEEN0256, carB; carbamoyl-phosphate synthase small subunit: carA.
  2-Oxoglutaramate => 2-Oxoglutarate. 2-Oxoglutaramate + H2O <=> 2-Oxoglutarate + Ammonia (R00269, EC 3.5.1.3). Catalysed by omega-amidase: PSEEN1027.
  L-Glutamine => D-Glucosamine 6-phosphate. L-Glutamine + D-Fructose 6-phosphate <=> L-Glutamate + D-Glucosamine 6-phosphate (R00768, EC 2.6.1.16). Catalysed by glutamine---fructose-6-phosphate transaminase (isomerizing): PSEEN4381, glmS (PSEEN5537).
  L-Glutamine => 5-Phosphoribosylamine. 5-Phosphoribosylamine + Diphosphate + L-Glutamate <=> L-Glutamine + 5-Phospho-alpha-D-ribose 1-diphosphate + H2O (R01072, EC 2.4.2.14). Catalysed by amidophosphoribosyltransferase: purF (PSEEN1695).
  (S)-1-Pyrroline-5-carboxylate <=> L-Glutamate. (S)-1-Pyrroline-5-carboxylate + NAD+ + 2 H2O <=> L-Glutamate + NADH + H+ (R00707, EC 1.2.1.88). Catalysed by RHH-type transcriptional regulator, proline utilization regulon repressor / proline dehydrogenase / delta 1-pyrroline-5-carboxylate dehydrogenase: putA (PSEEN4999).
  (S)-1-Pyrroline-5-carboxylate <=> L-Glutamate. (S)-1-Pyrroline-5-carboxylate + NADP+ + 2 H2O <=> L-Glutamate + NADPH + H+ (R00708, EC 1.2.1.88). Catalysed by RHH-type transcriptional regulator, proline utilization regulon repressor / proline dehydrogenase / delta 1-pyrroline-5-carboxylate dehydrogenase: putA.
  L-Alanine <=> Pyruvate. L-Alanine + 2-Oxoglutarate <=> Pyruvate + L-Glutamate (R00258, EC 2.6.1.2). Catalysed by alanine-synthesizing transaminase: PSEEN1583.
  2-Oxosuccinamate => Oxaloacetate. 2-Oxosuccinamate + H2O <=> Oxaloacetate + Ammonia (R00348, EC 3.5.1.3). Catalysed by omega-amidase: PSEEN1027.
  L-Aspartate <=> Oxaloacetate. L-Aspartate + 2-Oxoglutarate <=> Oxaloacetate + L-Glutamate (R00355, EC 2.6.1.1). Catalysed by aspartate aminotransferase: PSEEN3954; aspartate aminotransferase: phhC (PSEEN3894).
  L-Aspartate => Oxaloacetate. L-Aspartate + H2O + Oxygen <=> Oxaloacetate + Ammonia + Hydrogen peroxide (R00357, EC 1.4.3.16). Catalysed by L-aspartate oxidase: nadB (PSEEN4297).
  L-Asparagine => L-Aspartate. L-Asparagine + H2O <=> L-Aspartate + Ammonia (R00485, EC 3.5.1.1, 3.5.1.38). Catalysed by L-asparaginase: PSEEN0570; glutamin-(asparagin-)ase: aspQ.
  L-Aspartate => Fumarate. L-Aspartate <=> Fumarate + Ammonia (R00490, EC 4.3.1.1). Catalysed by aspartate ammonia-lyase: aspA (PSEEN5482).
  L-Aspartate <=> L-Asparagine. ATP + L-Aspartate + L-Glutamine + H2O <=> AMP + Diphosphate + L-Asparagine + L-Glutamate (R00578, EC 6.3.5.4). Catalysed by asparagine synthase (glutamine-hydrolysing): PSEEN1469, PSEEN2476, PSEEN5526.
  L-Aspartate => N6-(1,2-Dicarboxyethyl)-AMP. GTP + IMP + L-Aspartate <=> GDP + Orthophosphate + N6-(1,2-Dicarboxyethyl)-AMP (R01135, EC 6.3.4.4). Catalysed by adenylosuccinate synthase: purA (PSEEN4938).
  N6-(1,2-Dicarboxyethyl)-AMP => Fumarate. N6-(1,2-Dicarboxyethyl)-AMP <=> Fumarate + AMP (R01083, EC 4.3.2.2). Catalysed by adenylosuccinate lyase: purB (PSEEN2198).
  L-Aspartate => N-Carbamoyl-L-aspartate. Carbamoyl phosphate + L-Aspartate <=> Orthophosphate + N-Carbamoyl-L-aspartate (R01397, EC 2.1.3.2). Catalysed by aspartate carbamoyltransferase catalytic subunit: pyrB (PSEEN5061).
  L-Aspartate => N-(L-Arginino)succinate. ATP + L-Citrulline + L-Aspartate <=> AMP + Diphosphate + N-(L-Arginino)succinate (R01954, EC 6.3.4.5). Catalysed by argininosuccinate synthase: argG (PSEEN1210).
  N-(L-Arginino)succinate => Fumarate. N-(L-Arginino)succinate <=> Fumarate + L-Arginine (R01086, EC 4.3.2.1). Catalysed by argininosuccinate lyase: argH (PSEEN5355).

[Compounds on the reference map, across all species]
Ammonia; Pyruvate; L-Glutamate; 2-Oxoglutarate; Oxaloacetate; L-Alanine; Succinate; L-Aspartate; L-Glutamine; Fumarate; L-Asparagine; Citrate; Carbamoyl phosphate; Succinate semialdehyde; 4-Aminobutanoate; D-Glucosamine 6-phosphate; D-Aspartate; N-Carbamoyl-L-aspartate; 2-Oxoglutaramate; N-Acetyl-L-aspartate; 2-Oxosuccinamate; 5-Phosphoribosylamine; N-(L-Arginino)succinate; N6-(1,2-Dicarboxyethyl)-AMP; (S)-1-Pyrroline-5-carboxylate; N-Acetylaspartylglutamate; beta-Citryl-L-glutamate; N-Acetylaspartylglutamylglutamate

[Related pathways]
  Glycolysis / Gluconeogenesis; Citrate cycle (TCA cycle); Arginine biosynthesis; Purine metabolism; Pyrimidine metabolism; Glycine, serine and threonine metabolism; Monobactam biosynthesis; Lysine biosynthesis; Arginine and proline metabolism; Histidine metabolism; beta-Alanine metabolism; Cyanoamino acid metabolism; D-Amino acid metabolism; Glutathione metabolism; Amino sugar and nucleotide sugar metabolism; Pyruvate metabolism; Glyoxylate and dicarboxylate metabolism; Butanoate metabolism; C5-Branched dibasic acid metabolism; Nicotinate and nicotinamide metabolism; Pantothenate and CoA biosynthesis; Porphyrin metabolism; Nitrogen metabolism
